Ribosome 50S subunit in Marinicauda algicola RMAR8-3

Genome GCF_017161425.1 (Alphaproteobacteria); 31 of 33 orthologous groups present.

- RplA, Ribosomal protein L1 (COG0081): JW792_RS06640 (WP_135997601.1, 236 aa)
- RplB, Ribosomal protein L2 (COG0090): JW792_RS06575 (WP_135997455.1, 278 aa)
- RplD, Ribosomal protein L4 (COG0088): JW792_RS06585 (WP_135997453.1, 212 aa)
- RplE, Ribosomal protein L5 (COG0094): JW792_RS06530 (WP_135997464.1, 186 aa)
- RplF, Ribosomal protein L6P/L9E (COG0097): JW792_RS06515 (WP_135997467.1, 177 aa)
- RplI, Ribosomal protein L9 (COG0359): JW792_RS02615 (WP_135994216.1, 210 aa)
- RplJ, Ribosomal protein L10 (COG0244): JW792_RS06635 (WP_135997602.1, 171 aa)
- RplK, Ribosomal protein L11 (COG0080): JW792_RS06645 (WP_135997600.1, 142 aa)
- RplL, Ribosomal protein L7/L12 (COG0222): JW792_RS06630 (WP_135997603.1, 124 aa)
- RplM, Ribosomal protein L13 (COG0102): JW792_RS05050 (WP_135996791.1, 154 aa)
- RplN, Ribosomal protein L14 (COG0093): JW792_RS06540 (WP_135997462.1, 122 aa)
- RplO, Ribosomal protein L15 (COG0200): JW792_RS06495 (WP_135997471.1, 160 aa)
- RplP, Ribosomal protein L16/L10AE (COG0197): JW792_RS06555 (WP_135997459.1, 142 aa)
- RplQ, Ribosomal protein L17 (COG0203): JW792_RS06465 (WP_135997477.1, 140 aa)
- RplR, Ribosomal protein L18 (COG0256): JW792_RS06510 (WP_135997468.1, 120 aa)
- RplS, Ribosomal protein L19 (COG0335): JW792_RS12675 (WP_135995490.1, 136 aa)
- RplT, Ribosomal protein L20 (COG0292): JW792_RS12960 (WP_135995440.1, 118 aa)
- RplU, Ribosomal protein L21 (COG0261): JW792_RS13430 (WP_135995352.1, 209 aa)
- RplV, Ribosomal protein L22 (COG0091): JW792_RS06565 (WP_135997457.1, 126 aa)
- RplW, Ribosomal protein L23 (COG0089): JW792_RS06580 (WP_135997454.1, 97 aa)
- RplX, Ribosomal protein L24 (COG0198): JW792_RS06535 (WP_135997463.1, 104 aa)
- RplY, Ribosomal protein L25 (general stress protein Ctc) (COG1825): JW792_RS00505 (WP_135994597.1, 227 aa)
- RpmA, Ribosomal protein L27 (COG0211): JW792_RS13425 (WP_135995353.1, 89 aa)
- RpmB, Ribosomal protein L28 (COG0227): JW792_RS00375 (WP_135994621.1, 96 aa)
- RpmC, Ribosomal protein L29 (COG0255): JW792_RS06550 (WP_135997460.1, 67 aa)
- RpmD, Ribosomal protein L30/L7E (COG1841): JW792_RS06500 (WP_135997470.1, 64 aa)
- RpmE, Ribosomal protein L31 (COG0254): JW792_RS10910 (WP_135995815.1, 73 aa)
- RpmF, Ribosomal protein L32 (COG0333): JW792_RS04045 (WP_135997411.1, 60 aa)
- RpmG, Ribosomal protein L33 (COG0267): JW792_RS02270 (WP_135994279.1, 55 aa)
- RpmH, Ribosomal protein L34 (COG0230): JW792_RS00795 (WP_135994543.1, 44 aa)
- RpmI, Ribosomal protein L35 (COG0291): JW792_RS12955 (WP_135995441.1, 67 aa)
Not found in this genome: RplC (COG0087), RpmJ (COG0257)
